Organism: Homo sapiens
Evidence: text mining, prediction, high-throughput screens or automatic expansion of pathway diagrams; not curated as such by hand

Text-mined or predicted regulation:
Transcription factors without a cited paper, each regulates transcription of [this gene product]: CTCF, E2F1, PRDM14 [PAZAR, DoRothEA confidence D]

Intercellular roles and location: intracellular

Target: ZNF702P
Identifier: Q9H963
Protein name: Putative zinc finger protein 702